L-proline biosynthesis in Oryza glumipatula

Class: Amino-acid biosynthesis. Proteins placed by automatic annotation (unreviewed entries).

Sub-pathway: L-glutamate 5-semialdehyde from L-glutamate
Step 2 of 2: glutamate-5-semialdehyde dehydrogenase (EC 1.2.1.41); glutamate 5-kinase (EC 2.7.2.11). Genes: OGLUM01G41180 (A0A0D9YHA9), OGLUM05G20000 (A0A0E0A052)
  L-glutamate 5-semialdehyde + phosphate + NADP(+) = L-glutamyl 5-phosphate + NADPH + H(+) [RHEA:19541]
  L-glutamate + ATP = L-glutamyl 5-phosphate + ADP [RHEA:14877]

Sub-pathway: L-glutamate 5-semialdehyde from L-ornithine
Step 1 of 1: ornithine aminotransferase (EC 2.6.1.13). Genes: OGLUM03G28010 (A0A0D9ZB01)
  a 2-oxocarboxylate + L-ornithine = L-glutamate 5-semialdehyde + an L-alpha-amino acid [RHEA:13877]

Sub-pathway: L-proline from L-glutamate 5-semialdehyde
Step 1 of 1: pyrroline-5-carboxylate reductase (EC 1.5.1.2). Genes: OGLUM01G48130 (A0A0D9YK01)
  L-proline + NADP(+) = (S)-1-pyrroline-5-carboxylate + NADPH + 2 H(+) [RHEA:14109]
  L-proline + NAD(+) = (S)-1-pyrroline-5-carboxylate + NADH + 2 H(+) [RHEA:14105]
